One subsystem of AGORA2 Metakosakonia massiliensis JC163, a genome-scale metabolic model of Metakosakonia massiliensis JC163, version 2.01: 30 reactions and 19 genes.
Reactions are grouped by the subsystem they have in other AGORA2 strains.

1. 3-deoxy-D-manno-octulosonic-acid 8-phosphate synthease, reversible, EC 2.5.1.55
   D-Arabinose 5-phosphate + H2O + Phosphoenolpyruvate <-> 3-Deoxy-D-manno-octulosonate 8-phosphate + phosphate  (cytoplasm)
   Genes: Metakosakonia_massiliensis_JC163.RAST.CDS.931

2. 3-deoxy-manno-octulosonate-8-phosphatase, EC 3.1.3.45
   H2O + 3-Deoxy-D-manno-octulosonate 8-phosphate -> 3-Deoxy-D-manno-2-octulosonate + phosphate  (cytoplasm)
   Genes: Metakosakonia_massiliensis_JC163.RAST.CDS.2253

3. 3-deoxy-manno-octulosonate cytidylyltransferase, EC 2.7.7.38
   CTP + 3-Deoxy-D-manno-2-octulosonate -> CMP-3-deoxy-D-manno-octulosonate + Diphosphate  (cytoplasm)
   Genes: Metakosakonia_massiliensis_JC163.RAST.CDS.1772

4. 3-deoxy-D-manno-octulosonic acid transferase, EC 2.4.99.13
   CMP-3-deoxy-D-manno-octulosonate + KDO-lipid IV(A) <-> CMP + H+ + KDO(2)-lipid IV(A)  (cytoplasm)
   Genes: Metakosakonia_massiliensis_JC163.RAST.CDS.3727

5. Endotoxin Synthesis (lauroyl transferase), EC 2.3.1.-
   Dodecanoyl-ACP (n-C12:0ACP) + KDO(2)-lipid IV(A) -> acyl carrier protein + KDO(2)-lipid IV(A) with laurate  (cytoplasm)
   Genes: Metakosakonia_massiliensis_JC163.RAST.CDS.1415 or Metakosakonia_massiliensis_JC163.RAST.CDS.1630 or Metakosakonia_massiliensis_JC163.RAST.CDS.763

6. Endotoxin Synthesis (myristoyl transferase), EC 2.3.1.-
   KDO(2)-lipid IV(A) with laurate + Myristoyl-ACP (n-C14:0ACP) -> acyl carrier protein + KDO(2)-lipid (A)  (cytoplasm)

7. heptosyltransferase I (LPS core synthesis), EC 2.4.1.-
   ADP-L-glycero-D-manno-heptose + KDO(2)-lipid (A) -> ADP + H+ + heptosyl-kdo2-lipidA  (cytoplasm)
   Genes: Metakosakonia_massiliensis_JC163.RAST.CDS.3719

8. heptosyltransferase II (LPS core synthesis), EC 2.4.1.-
   ADP-L-glycero-D-manno-heptose + heptosyl-kdo2-lipidA -> ADP + H+ + heptosyl-heptosyl-kdo2-lipidA  (cytoplasm)
   Genes: Metakosakonia_massiliensis_JC163.RAST.CDS.3718

9. LPS heptose kinase I (LPS core synthesis), EC 2.7.1.166
   ATP + heptosyl-heptosyl-kdo2-lipidA -> ADP + H+ + phospho-heptosyl-heptosyl-kdo2-lipidA  (cytoplasm)

10. heptosyltransferase III (LPS core synthesis), EC 2.4.1.-
   ADP-L-glycero-D-manno-heptose + phospho-heptosyl-heptosyl-kdo2-lipidA -> ADP + H+ + heptosyl-phospho-heptosyl-heptosyl-kdo2-lipidA  (cytoplasm)
   Genes: Metakosakonia_massiliensis_JC163.RAST.CDS.3720

11. LPS heptose kinase II (LPS core synthesis), EC 2.7.1.167
   ATP + heptosyl-phospho-heptosyl-heptosyl-kdo2-lipidA -> ADP + H+ + phospho-heptosyl-phospho-heptosyl-heptosyl-kdo2-lipidA  (cytoplasm)

12. 3-deoxy-D-manno-octulosonic acid transferase III (LPS core biosynthesis), EC 2.4.99.12
   CMP-3-deoxy-D-manno-octulosonate + phospho-heptosyl-phospho-heptosyl-heptosyl-kdo2-lipidA -> CMP + H+ + kdo-phospho-heptosyl-phospho-heptosyl-heptosyl-kdo2-lipidA  (cytoplasm)

13. rhamnosyltransferase I (LPS core biosynthesis), EC 2.4.1.-
   dTDP-L-rhamnose + kdo-phospho-heptosyl-phospho-heptosyl-heptosyl-kdo2-lipidA -> dTDP + H+ + inner core oligosaccharide lipid A (E coli)  (cytoplasm)

14. glucosyltransferase I (LPS core synthesis), EC 2.4.1.-
   inner core oligosaccharide lipid A (E coli) + UDPglucose -> glucosyl-inner core oligosaccharide lipid A + H+ + UDP  (cytoplasm)
   Genes: Metakosakonia_massiliensis_JC163.RAST.CDS.3721

15. galactosyltransferase I (LPS core synthesis), EC 2.4.1.-
   glucosyl-inner core oligosaccharide lipid A + UDPglucose -> galactosyl-glucosyl-inner core oligosaccharide lipid A + H+ + UDP  (cytoplasm)

16. glucosyltransferase II (LPS core synthesis), EC 2.4.1.-
   galactosyl-glucosyl-inner core oligosaccharide lipid A + UDPglucose -> glucosyl-galactosyl-glucosyl-inner core oligosaccharide lipid A + H+ + UDP  (cytoplasm)

17. glucosyltransferase III (LPS core synthesis), EC 2.4.1.-
   glucosyl-galactosyl-glucosyl-inner core oligosaccharide lipid A + UDPglucose -> glucosyl-glucosyl-galactosyl-glucosyl-inner core oligosaccharide lipid A + H+ + UDP  (cytoplasm)

18. heptosyltransferase IV (LPS core synthesis), EC 2.4.1.56
   ADP-L-glycero-D-manno-heptose + glucosyl-glucosyl-galactosyl-glucosyl-inner core oligosaccharide lipid A -> ADP + core oligosaccharide lipid A + H+  (cytoplasm)

19. 3-deoxy-D-manno-octulosonic acid transferase, EC 2.4.99.12
   CMP-3-deoxy-D-manno-octulosonate + 2,3,23-Tetrakis(beta-hydroxymyristoyl)-D-glucosaminyl-1,6-beta-D-glucosamine 1,4-bisphosphate -> CMP + H+ + KDO-lipid IV(A)  (cytoplasm)
   Genes: Metakosakonia_massiliensis_JC163.RAST.CDS.3727

20. sedoheptulose 7-phosphate isomerase (reversible), EC 5.3.1.-
   Sedoheptulose 7-phosphate <-> D-Glycero-D-manno-heptose 7-phosphate  (cytoplasm)

21. D-glycero-D-manno-heptose 7-phosphate kinase, EC 2.7.1.167, 2.7.7.70
   ATP + D-Glycero-D-manno-heptose 7-phosphate -> ADP + D-Glycero-D-manno-heptose 1,7-bisphosphate + H+  (cytoplasm)

22. D-glycero-D-manno-heptose 1,7-bisphosphate phosphatase, EC 3.1.3.82, 3.1.3.83
   D-Glycero-D-manno-heptose 1,7-bisphosphate + H2O -> D-Glycero-D-manno-heptose 1-phosphate + phosphate  (cytoplasm)
   Genes: Metakosakonia_massiliensis_JC163.RAST.CDS.3627

23. D-glycero-D-manno-hepose 1-phosphate adenyltransferase, EC 2.7.1.167, 2.7.7.70
   ATP + D-Glycero-D-manno-heptose 1-phosphate + H+ -> ADP-D-glycero-D-manno-heptose + Diphosphate  (cytoplasm)

24. ADP-D-glycero-D-manno-heptose epimerase, EC 5.1.3.20
   ADP-D-glycero-D-manno-heptose -> ADP-L-glycero-D-manno-heptose  (cytoplasm)
   Genes: Metakosakonia_massiliensis_JC163.RAST.CDS.3717

25. dTDP-4-dehydrorhamnose reductase, reversible, EC 1.1.1.133
   dTDP-4-dehydro-6-deoxy-L-mannose(2-) + H+ + NADPH <-> dTDP-L-rhamnose + NADP+  (cytoplasm)
   Genes: Metakosakonia_massiliensis_JC163.RAST.CDS.481

26. UDP-3-O-acetylglucosamine deacetylase, EC 3.5.1.108
   H2O + UDP-3-O-(3-hydroxytetradecanoyl)-N-acetylglucosamine -> Acetate + UDP-3-O-(3-hydroxytetradecanoyl)-D-glucosamine  (cytoplasm)
   Genes: Metakosakonia_massiliensis_JC163.RAST.CDS.3529

27. UDP-3-O-(3-hydroxymyristoyl)glucosamine acyltransferase, EC 2.3.1.191
   (R)-3-Hydroxytetradecanoyl-[acyl-carrier protein] + UDP-3-O-(3-hydroxytetradecanoyl)-D-glucosamine -> acyl carrier protein + H+ + UDP-2,3-bis(3-hydroxytetradecanoyl)glucosamine  (cytoplasm)
   Genes: Metakosakonia_massiliensis_JC163.RAST.CDS.3606

28. Lipid A disaccaride synthase, EC 2.4.1.182
   2,3-Bis(3-hydroxytetradecanoyl)-beta-D-glucosaminyl 1-phosphate + UDP-2,3-bis(3-hydroxytetradecanoyl)glucosamine -> H+ + Lipid A Disaccharide + UDP  (cytoplasm)
   Genes: Metakosakonia_massiliensis_JC163.RAST.CDS.3609

29. Tetraacyldisaccharide 4kinase, EC 2.7.1.130
   ATP + Lipid A Disaccharide -> ADP + H+ + 2,3,23-Tetrakis(beta-hydroxymyristoyl)-D-glucosaminyl-1,6-beta-D-glucosamine 1,4-bisphosphate  (cytoplasm)
   Genes: Metakosakonia_massiliensis_JC163.RAST.CDS.1775

30. UDP-sugar hydrolase, EC 3.6.1.45
   H2O + UDP-2,3-bis(3-hydroxytetradecanoyl)glucosamine -> 2 H+ + 2,3-Bis(3-hydroxytetradecanoyl)-beta-D-glucosaminyl 1-phosphate + UMP  (cytoplasm)
   Genes: Metakosakonia_massiliensis_JC163.RAST.CDS.4515

Subsystem: Lipopolysaccharide biosynthesis